Organism: Coffea canephora
Source: MapMan bin assignment (PLAZA 5.0)

PPP Fe-Zn-dependent families (32):
Cc05_g14380, Cc02_g00390, Cc03_g14310, Cc03_g02140, Cc00_g28590, Cc01_g07810, Cc11_g16430, Cc02_g08990, Cc02_g34320, Cc08_g08350, Cc02_g26810, Cc09_g10340, Cc01_g13460, Cc07_g00390, Cc01_g14820, Cc00_g02790, Cc07_g12260, Cc02_g07280, Cc00_g34030, Cc03_g05440, Cc04_g02130, Cc04_g07250, Cc11_g10380, Cc01_g20060, Cc11_g13900,
Cc05_g09190, Cc01_g02510, Cc03_g01010, Cc05_g03200, Cc02_g08790, Cc03_g15950, Cc04_g12250

PPM/PP2C Mn/Mg-dependent families (48):
Cc04_g01620, Cc02_g06260, Cc02_g34560, Cc02_g01770, Cc03_g00420, Cc02_g07430, Cc06_g03340, Cc01_g14430, Cc08_g07230, Cc10_g00470, Cc01_g12800, Cc02_g19590, Cc11_g01410, Cc01_g13400, Cc10_g04270, Cc03_g02000, Cc00_g02680, Cc01_g19040, Cc11_g09770, Cc08_g16010, Cc06_g02670, Cc08_g11010, Cc05_g06740, Cc09_g02270, Cc08_g02410,
Cc08_g10360, Cc02_g21490, Cc05_g15860, Cc03_g01410, Cc10_g13200, Cc10_g08590, Cc10_g07140, Cc07_g06730, Cc04_g05220, Cc00_g13860, Cc05_g11840, Cc06_g15880, Cc07_g11960, Cc07_g11270, Cc09_g03740, Cc05_g07540, Cc06_g11740, Cc11_g15860, Cc02_g34520, Cc06_g23470, Cc09_g10240, Cc06_g07500, Cc01_g19030

MapMan bin: Protein modification > phosphorylation > protein serine/threonine phosphatase superfamily
Identifier: 18.4.25
Parent bin: Protein modification > phosphorylation
Child terms with annotated genes: Protein modification > phosphorylation > protein serine/threonine phosphatase superfamily > PPP Fe-Zn-dependent phosphatase families (32); Protein modification > phosphorylation > protein serine/threonine phosphatase superfamily > PPM/PP2C Mn/Mg-dependent phosphatase families (48)
